L-arginine degradation via AST pathway in Massilia eurypsychrophila

Class: Amino-acid degradation. Proteins placed by automatic annotation (unreviewed entries).

Sub-pathway: L-glutamate and succinate from L-arginine
Step 2 of 5: N-succinylarginine dihydrolase (EC 3.5.3.23). Genes: astB (CR105_05375, A0A2G8TKC7)
  N(2)-succinyl-L-arginine + 2 H2O + 2 H(+) = N(2)-succinyl-L-ornithine + 2 NH4(+) + CO2 [RHEA:19533]
Step 4 of 5: succinylglutamate-semialdehyde dehydrogenase (EC 1.2.1.71). Genes: astD (CR105_05380, A0A2G8TKC4)
  N-succinyl-L-glutamate 5-semialdehyde + NAD(+) + H2O = N-succinyl-L-glutamate + NADH + 2 H(+) [RHEA:10812]
Step 5 of 5: succinylglutamate desuccinylase (EC 3.5.1.96). Genes: astE (CR105_05365, A0A2G8TKB4)
  N-succinyl-L-glutamate + H2O = L-glutamate + succinate [RHEA:15169]
